One subsystem of EMBL GEMs Anaerotruncus rubiinfantis MT15, a genome-scale metabolic model of Anaerotruncus rubiinfantis MT15: 3 reactions and 6 genes.
The model file names no subsystems; reactions are grouped by the subsystem or pathway that their identifiers have in BiGG, VMH, KEGG or MetaCyc, so a group may be only a fragment of its pathway.

1. D Fructose 1 phosphate D glyceraldehyde 3 phosphate lyase, EC 4.1.2.13
   D-Fructose 1-phosphate <=> Dihydroxyacetone phosphate + D-Glyceraldehyde  (cytosol)
   Genes: BN4275_RS08565 [WP_066456801_1] or fba [WP_066458252_1] or BN4275_RS14595 [WP_066459596_1]

2. Mannose 1 phosphate guanylyltransferase, EC 2.7.7.13
   GTP + H+ + D-Mannose 1-phosphate => GDP-D-mannose + Diphosphate  (cytosol)
   Genes: BN4275_RS10940 [WP_066458005_1]

3. D sorbitol dehydrogenase  D fructose producing, EC 1.1.1.15
   NAD+ + D-Sorbitol => D-Fructose + H+ + NADH  (cytosol)
   Genes: BN4275_RS04240 [WP_066454370_1] or WP_079988120.1

Subsystem: Fructose and mannose metabolism